Organism: Pyrus bretschneideri
Source: PlantRegMap
Method: promoter scan with the factor's binding motif, no further support

Genes with the motif in their promoter (133):
Pbr035923.1, Pbr042663.1, Pbr012729.1, Pbr008291.1, Pbr025658.1, Pbr031648.1, Pbr003951.2, Pbr024949.1, Pbr008200.1, Pbr019549.1, Pbr029808.1, Pbr036257.1, Pbr035191.1, Pbr038761.1, Pbr038127.1, Pbr002541.1, Pbr009953.1, Pbr028059.1, Pbr034992.1, Pbr002622.1, Pbr006837.1, Pbr026848.1, Pbr027127.1, Pbr018578.1, Pbr029925.1,
Pbr042291.1, Pbr028787.1, Pbr023928.1, Pbr031491.1, Pbr030933.1, Pbr009576.1, Pbr008619.1, Pbr025236.1, Pbr037265.1, Pbr004739.1, Pbr009657.1, Pbr029615.1, Pbr004406.1, Pbr009994.1, Pbr027339.1, Pbr033909.1, Pbr038206.1, Pbr038824.1, Pbr036076.2, Pbr000526.1, Pbr014410.1, Pbr008111.1, Pbr023069.1, Pbr003809.1, Pbr042678.1,
Pbr028829.1, Pbr024523.1, Pbr026625.1, Pbr027977.1, Pbr017314.1, Pbr034016.1, Pbr012487.1, Pbr023828.1, Pbr042223.1, Pbr030623.1, Pbr032811.1, Pbr021427.1, Pbr038707.1, Pbr029039.1, Pbr033107.1, Pbr013079.1, Pbr031991.1, Pbr009134.1, Pbr008326.1, Pbr014381.1, Pbr022073.1, Pbr014143.1, Pbr023350.1, Pbr025277.1, Pbr042596.1,
Pbr021643.1, Pbr041383.1, Pbr014634.1, Pbr019412.1, Pbr030829.1, Pbr041834.1, Pbr015932.1, Pbr041474.1, Pbr028936.1, Pbr008509.1, Pbr007452.1, Pbr040341.1, Pbr032812.1, Pbr040525.1, Pbr042885.1, Pbr024304.1, Pbr002795.1, Pbr028718.1, Pbr017507.1, Pbr021120.1, Pbr019118.1, Pbr021735.1, Pbr022202.1, Pbr042655.1, Pbr041818.1,
Pbr012223.1, Pbr017005.1, Pbr036340.1, Pbr042503.1, Pbr028000.1, Pbr038923.1, Pbr034049.1, Pbr029529.1, Pbr002135.1, Pbr021770.1, Pbr006838.1, Pbr003950.1, Pbr001843.1, Pbr030931.1, Pbr018565.1, Pbr012265.1, Pbr036331.1, Pbr002681.1, Pbr002201.1, Pbr017199.1, Pbr007608.1, Pbr009936.1, Pbr024436.1, Pbr011996.2, Pbr038163.1,
Pbr035223.1, Pbr032585.3, Pbr023453.1, Pbr029567.1, Pbr010229.1, Pbr001085.1, Pbr018758.1, Pbr007980.1

Regulon: Pbr041026.1 targets
